One subsystem of EMBL GEMs Legionella moravica DSM 19234, a genome-scale metabolic model of Legionella moravica DSM 19234: 3 reactions.
The model file names no subsystems; reactions are grouped by the subsystem or pathway that their identifiers have in BiGG, VMH, KEGG or MetaCyc, so a group may be only a fragment of its pathway.

1. Betaine-aldehyde dehydrogenase, EC 1.2.1.8
   Betaine aldehyde + H2O + NAD+ → Glycine betaine + 2 H+ + NADH  (cytosol)

2. Betaine-homocysteine S-methyltransferase, EC 2.1.1.5
   Glycine betaine + L-Homocysteine → L-Methionine + N,N-Dimethylglycine  (cytosol)

3. DMGDH
   FAD + H2O + N,N-Dimethylglycine ⇌ FADH2 + Formaldehyde + Sarcosine  (cytosol)

Subsystem: Glycine, serine and threonine metabolism